Polypeptide chain elongation in Cnuella takakiae

Class: Protein biosynthesis. Proteins placed by automatic annotation (unreviewed entries).

Other members. Genes: efp (SAMN05444008_1156, A0A1M5FX85)
